A KEGG organism pathway
Organism: Nocardioides rotundus (Prokaryotes > Bacteria > Actinomycetota > Nocardioides)
The steps and any description are KEGG's general ones. This genome's genes are matched to them by orthology.
Only part of this genome's gene assignments is listed here.

Interactions and regulation (reference wiring, genes placed by orthology)
* Orthophosphate is linked to K8W59_15270 [senX3] (relation type not given).

Genes
* K8W59_11435: NADP-dependent malic enzyme [K00027; EC 1.1.1.38]
* K8W59_17895: NAD-dependent malic enzyme [K00027; EC 1.1.1.38]
* K8W59_19405: nitrate reductase subunit alpha [K00370; EC 1.7.5.1, 1.7.99.-]
* narH (K8W59_19400): nitrate reductase subunit beta [K00371; EC 1.7.5.1, 1.7.99.-]
* narI (K8W59_19390): respiratory nitrate reductase subunit gamma [K00374; EC 1.7.5.1, 1.7.99.-]
* K8W59_06990: cytochrome ubiquinol oxidase subunit I [K00425; EC 7.1.1.7]
* K8W59_16270: cytochrome ubiquinol oxidase subunit I [K00425; EC 7.1.1.7]
* cydB (K8W59_06985): cytochrome d ubiquinol oxidase subunit II [K00426; EC 7.1.1.7]
* K8W59_16265: cytochrome d ubiquinol oxidase subunit II [K00426; EC 7.1.1.7]
* K8W59_00730: acetyl-CoA C-acetyltransferase [K00626; EC 2.3.1.9]
* K8W59_09700: acetyl-CoA C-acetyltransferase [K00626; EC 2.3.1.9]
* K8W59_10995: acetyl-CoA C-acetyltransferase [K00626; EC 2.3.1.9]
* K8W59_14535: acetyl-CoA C-acetyltransferase [K00626; EC 2.3.1.9]
* K8W59_19810: thiolase family protein [K00626; EC 2.3.1.9]
* K8W59_13560: [protein-PII] uridylyltransferase [K00990; EC 2.7.7.59]
* K8W59_03090: alkaline phosphatase D family protein [K01113; EC 3.1.3.1]
* K8W59_03100: alkaline phosphatase D family protein [K01113; EC 3.1.3.1]
* K8W59_14035: alkaline phosphatase D family protein [K01113; EC 3.1.3.1]
* K8W59_18610: glutaminase [K01425; EC 3.5.1.2]
* K8W59_01585: CoA ester lyase [K01644; EC 4.1.3.34]
* glnA (K8W59_06460): type I glutamate--ammonia ligase [K01915; EC 6.3.1.2]
* glnA (K8W59_06865): type I glutamate--ammonia ligase [K01915; EC 6.3.1.2]
* pstS (K8W59_15610): phosphate ABC transporter substrate-binding protein PstS [K02040]
* K8W59_09410: COX15/CtaA family protein [K02259; EC 1.17.99.9]
* tadA (K8W59_09930): Flp pilus assembly complex ATPase component TadA [K02283; EC 7.4.2.8]
* tadA (K8W59_15100): Flp pilus assembly complex ATPase component TadA [K02283; EC 7.4.2.8]
* K8W59_17140: TadA family conjugal transfer-associated ATPase [K02283; EC 7.4.2.8]
* dnaA (K8W59_00005): chromosomal replication initiator protein [K02313]
* K8W59_00905: HAMP domain-containing histidine kinase [K07653; EC 2.7.13.3]
* K8W59_12130: HAMP domain-containing histidine kinase [K07654; EC 2.7.13.3]
* K8W59_15270: two-component sensor histidine kinase [K07768; EC 2.7.13.3]
* K8W59_15900: hypothetical protein [K07778; EC 2.7.13.3]
* K8W59_03080: tripartite tricarboxylate transporter permease [K07793]
* K8W59_16180: tripartite tricarboxylate transporter permease [K07793]
* K8W59_16980: tripartite tricarboxylate transporter permease [K07793]
* K8W59_03075: tripartite tricarboxylate transporter TctB family protein [K07794]
* K8W59_16175: tripartite tricarboxylate transporter TctB family protein [K07794]
* K8W59_03070: tripartite tricarboxylate transporter substrate binding protein [K07795]
* K8W59_16170: tripartite tricarboxylate transporter substrate binding protein [K07795]
* K8W59_16975: hypothetical protein [K07795]
* K8W59_03060: hypothetical protein [K08641; EC 3.4.13.22]
* K8W59_07155: cation:dicarboxylase symporter family transporter [K11103]
* K8W59_00920: low molecular weight phosphotyrosine protein phosphatase [K25307; EC 3.1.3.48]

This pathway is Two-component system - Nocardioides rotundus.
KEGG pathway nro02020
Class: Environmental Information Processing > Signal transduction

Two-component signal transduction systems enable bacteria to sense, respond, and adapt to changes in their environment or in their intracellular state. Each two-component system consists of a sensor protein-histidine kinase (HK) and a response regulator (RR). In the prototypical two-component pathway, the sensor HK phosphorylates its own conserved His residue in response to a signal(s) in the environment. Subsequently, the phosphoryl group of HK is transferred onto a specific Asp residue on the RR. The activated RR can then effect changes in cellular physiology, often by regulating gene expression. Two-component pathways thus often enable cells to sense and respond to stimuli by inducing changes in transcription.
